Lyases: carbon-oxygen lyases (EC 4.2) in the metabolic network rhea_MOUSE of Mus musculus (Mouse)

- carbonic anhydrase: hydrogencarbonate + H(+) <=> CO2 + H2O [generic compartment 1]. Genes: Ca12 or Ca13 or Ca14 or Ca15 or Ca1 or Ca2 or Ca3 or Ca4 or Ca5a or Ca5b or Ca6 or Ca7 or Ca9. EC 4.2.1.1
- methylglyoxal synthase: methylglyoxal + phosphate <=> dihydroxyacetone phosphate [generic compartment 1]. Genes: Tpi1. EC 4.2.3.3
- porphobilinogen synthase: H(+) + porphobilinogen + 2 H2O <=> 2 5-aminolevulinate [generic compartment 1]. Genes: Alad. EC 4.2.1.24
- 4a-hydroxytetrahydrobiopterin dehydratase: (4aS,6R)-4a-hydroxy-L-erythro-5,6,7,8-tetrahydrobiopterin <=> (6R)-L-erythro-6,7-dihydrobiopterin + H2O [generic compartment 1]. Genes: Pcbd2 or Pcbd1. EC 4.2.1.96
- uroporphyrinogen-III synthase: uroporphyrinogen III + H2O <=> hydroxymethylbilane [generic compartment 1]. Genes: Uros. EC 4.2.1.75
- ethanolamine-phosphate phospho-lyase: phosphoethanolamine + H2O <=> NH4(+) + acetaldehyde + phosphate [generic compartment 1]. Genes: Etnppl. EC 4.2.3.2
- ATP-dependent NAD(P)H-hydrate dehydratase: ADP + NADH + H(+) + phosphate <=> ATP + (6S)-NADHX [generic compartment 1]. Genes: Naxd. EC 4.2.1.93
- cyanamide hydratase: urea <=> cyanamide + H2O [generic compartment 1]. Genes: Ca1 or Ca2. EC 4.2.1.69
- ATP-dependent NAD(P)H-hydrate dehydratase: ADP + NADPH + H(+) + phosphate <=> ATP + (6S)-NADPHX [generic compartment 1]. Genes: Naxd. EC 4.2.1.93
- very-long-chain (3R)-3-hydroxyacyl-CoA dehydratase: (3R)-hydroxyeicosanoyl-CoA <=> (2E)-eicosenoyl-CoA + H2O [generic compartment 1]. Genes: Hacd1 or Hacd2. EC 4.2.1.134
- very-long-chain (3R)-3-hydroxyacyl-CoA dehydratase: (3R)-hydroxytetracosanoyl-CoA <=> (2E)-tetracosenoyl-CoA + H2O [generic compartment 1]. Genes: Hacd1 or Hacd2. EC 4.2.1.134
- methylthioribulose 1-phosphate dehydratase: 5-methylsulfanyl-2,3-dioxopentyl phosphate + H2O <=> 5-(methylsulfanyl)-D-ribulose 1-phosphate [generic compartment 1]. Genes: Apip. EC 4.2.1.109
- very-long-chain (3R)-3-hydroxyacyl-CoA dehydratase: (3R)-hydroxydocosanoyl-CoA <=> (2E)-docosenoyl-CoA + H2O [generic compartment 1]. Genes: Hacd1 or Hacd2. EC 4.2.1.134
- 5-phosphooxy-L-lysine phospho-lyase: (S)-2-amino-6-oxohexanoate + NH4(+) + phosphate <=> (5R)-5-phosphooxy-L-lysine + H2O [generic compartment 1]. Genes: Phykpl. EC 4.2.3.134
- enoyl-CoA hydratase: (2E)-hexenoyl-CoA + H2O <=> (3S)-hydroxyhexanoyl-CoA [generic compartment 1]. Genes: Echs1 or Ehhadh. EC 4.2.1.17
- enoyl-CoA hydratase: (2E)-dodecenoyl-CoA + H2O <=> (3S)-3-hydroxydodecanoyl-CoA [generic compartment 1]. Genes: Hadha. EC 4.2.1.17
- 3-hydroxyacyl-[acyl-carrier-protein] dehydratase: a (2E)-enoyl-[ACP] + H2O <=> a (3R)-hydroxyacyl-[ACP] [generic compartment 1]. Genes: Fasn. EC 4.2.1.59
- enoyl-CoA hydratase: a (2E)-enoyl-CoA + H2O <=> a (3S)-3-hydroxyacyl-CoA [generic compartment 1]. Genes: Echs1 or Ehhadh or Hadha. EC 4.2.1.17
- enoyl-CoA hydratase: a (3E)-enoyl-CoA + H2O <=> a 4-saturated-(3S)-3-hydroxyacyl-CoA [generic compartment 1]. Genes: Ehhadh or Hadha. EC 4.2.1.17
- enoyl-CoA hydratase 2: a (2E)-enoyl-CoA + H2O <=> a (3R)-3-hydroxyacyl-CoA [generic compartment 1]. Genes: Hsd17b4. EC 4.2.1.119
- very-long-chain (3R)-3-hydroxyacyl-CoA dehydratase: a (3R)-3-hydroxyacyl-CoA <=> a very-long-chain (2E)-enoyl-CoA + H2O [generic compartment 1]. Genes: Hacd1 or Hacd2 or Hacd3 or Hacd4. EC 4.2.1.134
- hydroperoxy icosatetraenoate dehydratase: (15S)-hydroperoxy-(5Z,8Z,11Z,13E)-eicosatetraenoate <=> 15-oxo-(5Z,8Z,11Z,13E)-eicosatetraenoate + H2O [generic compartment 1]. Genes: Cyp1a1 or Cyp1a2 or Cyp1b1 or Cyp2s1 or Aloxe3 or Ptgis or Tbxas1. EC 4.2.1.152
- hydroperoxy icosatetraenoate dehydratase: a hydroperoxyeicosatetraenoate <=> an oxoeicosatetraenoate + H2O [generic compartment 1]. Genes: Aloxe3 or Ptgis or Tbxas1. EC 4.2.1.152
- enoyl-CoA hydratase: 3-hydroxypropanoyl-CoA <=> acryloyl-CoA + H2O [generic compartment 1]. Genes: Echs1. EC 4.2.1.17
- very-long-chain (3R)-3-hydroxyacyl-CoA dehydratase: (2E)-hexacosenoyl-CoA + H2O <=> (3R)-hydroxyhexacosanoyl-CoA [generic compartment 1]. Genes: Hacd1 or Hacd2. EC 4.2.1.134
- GDP-mannose 4,6-dehydratase: GDP-4-dehydro-alpha-D-rhamnose + H2O <=> GDP-alpha-D-mannose [generic compartment 1]. Genes: Gmds. EC 4.2.1.47
- enoyl-CoA hydratase: 3-methylbut-2-enoyl-CoA + H2O <=> 3-hydroxyisovaleryl-CoA [generic compartment 1]. Genes: Auh or Echs1. EC 4.2.1.17
- aconitate hydratase: citrate <=> D-threo-isocitrate [generic compartment 1]. Genes: Aco1 or Aco2. EC 4.2.1.3
- enoyl-CoA hydratase: (2E)-hexadecenoyl-CoA + H2O <=> (3S)-hydroxyhexadecanoyl-CoA [generic compartment 1]. Genes: Ehhadh or Hadha. EC 4.2.1.17
- enoyl-CoA hydratase: (2E)-hexadecenoyl-CoA + H2O <=> (3R)-hydroxyhexadecanoyl-CoA [generic compartment 1]. Genes: Hsd17b4 or Hacd1 or Hacd2 or Hacd3 or Hacd4. EC 4.2.1.17
- DNA-(apurinic or apyrimidinic site) lyase: a 5'-end 5'-phospho-2'-deoxyribonucleoside-DNA + a 3'-end 2'-deoxyribonucleotide-(2,3-dehydro-2,3-deoxyribose 5'-phosphate)-DNA <=> 2'-deoxyribonucleotide-(2'-deoxyribose 5'-phosphate)-2'-deoxyribonucleotide-DNA [generic compartment 1]. Genes: Alkbh1 or Polb or Neil1 or Neil2 or Neil3 or Nthl1 or Ogg1 or Rps3. EC 4.2.99.18
- D-glutamate cyclase: 5-oxo-D-proline + H2O <=> D-glutamate [generic compartment 1]. Genes: Dglucy. EC 4.2.1.48
- itaconyl-CoA hydratase: itaconyl-CoA + H2O <=> (3S)-citramalyl-CoA [generic compartment 1]. Genes: Auh. EC 4.2.1.56
- 3alpha,7alpha,12alpha-trihydroxy-5beta-cholest-24-enoyl-CoA hydratase: (24R,25R)-3alpha,7alpha,12alpha,24-tetrahydroxy-5beta-cholestan-26-oyl-CoA <=> (24E)-3alpha,7alpha,12alpha-trihydroxy-5beta-cholest-24-en-26-oyl-CoA + H2O [generic compartment 1]. Genes: Hsd17b4. EC 4.2.1.107
- hydroperoxy icosatetraenoate dehydratase: (12R)-hydroperoxy-(5Z,8Z,10E,14Z)-eicosatetraenoate <=> 12-oxo-(5Z,8Z,10E,14Z)-eicosatetraenoate + H2O [generic compartment 1]. Genes: Aloxe3. EC 4.2.1.152
- hydroperoxy icosatetraenoate dehydratase: (12S)-hydroperoxy-(5Z,8Z,10E,14Z)-eicosatetraenoate <=> 12-oxo-(5Z,8Z,10E,14Z)-eicosatetraenoate + H2O [generic compartment 1]. Genes: Cyp1a1 or Cyp1a2 or Cyp1b1 or Cyp2s1 or Aloxe3. EC 4.2.1.152
- hydroperoxy icosatetraenoate dehydratase: (8S)-hydroperoxy-(5Z,9E,11Z,14Z)-eicosatetraenoate <=> 8-oxo-(5Z,9E,11Z,14Z)-eicosatetraenoate + H2O [generic compartment 1]. Genes: Aloxe3. EC 4.2.1.152
- hydroperoxy icosatetraenoate dehydratase: (8R)-hydroperoxy-(5Z,9E,11Z,14Z)-eicosatetraenoate <=> 8-oxo-(5Z,9E,11Z,14Z)-eicosatetraenoate + H2O [generic compartment 1]. Genes: Aloxe3. EC 4.2.1.152
- dTDP-glucose 4,6-dehydratase: dTDP-4-dehydro-6-deoxy-alpha-D-glucose + H2O <=> dTDP-alpha-D-glucose [generic compartment 1]. Genes: Tgds. EC 4.2.1.46
- 6-pyruvoyltetrahydropterin synthase: 7,8-dihydroneopterin 3'-triphosphate <=> H(+) + triphosphate + 6-pyruvoyl-5,6,7,8-tetrahydropterin [generic compartment 1]. Genes: Pts. EC 4.2.3.12
- cystathionine beta-synthase: L-homocysteine + L-serine <=> L,L-cystathionine + H2O [generic compartment 1]. Genes: Cbs. EC 4.2.1.22
- (2E)-butenoyl-CoA + H2O <=> 3-hydroxybutanoyl-CoA [generic compartment 1]. Genes: Cdyl or Echs1. EC 4.2.1.17
- trans-L-3-hydroxyproline dehydratase: trans-3-hydroxy-L-proline <=> 1-pyrroline-2-carboxylate + H2O [generic compartment 1]. Genes: L3hypdh. EC 4.2.1.77
- enoyl-CoA hydratase: (2E)-octenoyl-CoA + H2O <=> (3S)-hydroxyoctanoyl-CoA [generic compartment 1]. Genes: Hadha. EC 4.2.1.17
- enoyl-CoA hydratase 2: (2E)-octenoyl-CoA + H2O <=> (3R)-hydroxyoctanoyl-CoA [generic compartment 1]. Genes: Hsd17b4. EC 4.2.1.119
- enoyl-CoA hydratase: (3S)-hydroxydecanoyl-CoA <=> (2E)-decenoyl-CoA + H2O [generic compartment 1]. Genes: Echs1 or Ehhadh. EC 4.2.1.17
- enoyl-CoA hydratase 2: (3R)-3-hydroxydecanoyl-CoA <=> (2E)-decenoyl-CoA + H2O [generic compartment 1]. Genes: Hsd17b4. EC 4.2.1.119, 4.2.1.107
- enoyl-CoA hydratase 2: (2E)-octadecenoyl-CoA + H2O <=> (3R)-hydroxyoctadecanoyl-CoA [generic compartment 1]. Genes: Hacd1 or Hacd2. EC 4.2.1.119
- enoyl-CoA hydratase: 2-methylpropenoyl-CoA + H2O <=> (S)-3-hydroxyisobutanoyl-CoA [generic compartment 1]. Genes: Echs1. EC 4.2.1.17
- enoyl-CoA hydratase: (2E)-2-methylbut-2-enoyl-CoA + H2O <=> (2S,3S)-3-hydroxy-2-methylbutanoyl-CoA [generic compartment 1]. Genes: Ehhadh. EC 4.2.1.17
- urocanate hydratase: trans-urocanate + H2O <=> 4-imidazolone-5-propanoate [generic compartment 1]. Genes: Uroc1. EC 4.2.1.49
- enoyl-CoA hydratase: (3S)-3-hydroxybutanoyl-CoA <=> (2E)-butenoyl-CoA + H2O [generic compartment 1]. Genes: Echs1. EC 4.2.1.17
- methylglutaconyl-CoA hydratase: (3S)-3-hydroxy-3-methylglutaryl-CoA <=> 3-methyl-(2E)-glutaconyl-CoA + H2O [generic compartment 1]. Genes: Auh. EC 4.2.1.18
- fumarate hydratase: (S)-malate <=> fumarate + H2O [generic compartment 1]. Genes: Fh1. EC 4.2.1.2
- phosphopyruvate hydratase: (2R)-2-phosphoglycerate <=> phosphoenolpyruvate + H2O [generic compartment 1]. Genes: Eno-1 or Eno3 or Eno2 or Eno4. EC 4.2.1.11
